# Cell wall organisation > cutin and suberin > cuticular lipid formation > alkane-forming pathway > CER1-CER3 alkane-forming complex > electron supply module > NADH:cytochrome-b5 reductase (CBR)

Organism: Cucumis sativus
Source: MapMan bin assignment (MapMan store resource 536)

Genes assigned to this bin (3):
- csav3_4g017410
- csav3_4g029030
- csav3_3g039690

Identifier: 21.9.1.7.1.3.1
Parent bin: Cell wall organisation > cutin and suberin > cuticular lipid formation > alkane-forming pathway > CER1-CER3 alkane-forming complex > electron supply module
